One subsystem of AGORA2 Olsenella uli DSM 7084, a genome-scale metabolic model of Olsenella uli DSM 7084, version 2.01: 14 reactions and 16 genes.
Reactions are grouped by the subsystem they have in other AGORA2 strains.

reaction | equation | compartment | EC | gene rule | PMID
S-adenosylhomocysteine nucleosidase reversible | S-Adenosyl-L-homocysteine + H2O <=> Adenine + S-Ribosyl-L-homocysteine | cytoplasm | 3.2.2.9 | g.2670.peg.149 and g.2670.peg.149 | -
S-ribosylhomocysteine cleavage enzyme | S-Ribosyl-L-homocysteine => 4,5-dihydroxy-2,3-pentanedione + L-homocysteine | cytoplasm | 4.4.1.21 | g.2670.peg.664 | -
O-Acetyl-L-homoserine acetate-lyase | O-Acetyl-L-homoserine + Reduced thioredoxin + thiosulfate(2-) <=> Acetate + H+ + L-homocysteine + Sulfite + Oxidized thioredoxin | cytoplasm | 2.5.1.49 | 633147.4.peg.1731 or 633147.4.peg.509 | -
cysteine synthase (Thiosulfate) | O-Acetyl-L-serine + Reduced thioredoxin + thiosulfate(2-) <=> Acetate + L-cysteine + H+ + Sulfite + Oxidized thioredoxin | cytoplasm | 2.5.1.47 | 633147.4.peg.1189 | -
Cystathionine Beta-Synthase | L-homocysteine + L-serine => L-cystathionine + H2O | cytoplasm | 4.2.1.22 | 633147.4.1189_5.peg | -
5 methyltetrahydropteroyltriglutamate homocysteine S methyltransferase | 5 Methyltetrahydropteroyltri L glutamate + L-homocysteine => L-methionine + Tetrahydropteroyltri L glutamate | cytoplasm | 2.1.1.14 | 633147.4.1365_20.peg | -
Methionine Adenosyltransferase | ATP + H2O + L-methionine => S-Adenosyl-L-methionine + phosphate + Diphosphate | cytoplasm | 2.5.1.6 | g.2670.peg.716 | -
O-acetylhomoserine (thiol)-lyase | O-Acetyl-L-homoserine + Hydrogen sulfide => Acetate + H+ + L-homocysteine | cytoplasm | 2.5.1.49 | 633147.4.1731.peg or 633147.4.509.peg | -
homoserine O-succinyltransferase | L-homoserine + Succinyl-CoA => CoA + O-Succinyl-L-homoserine | cytoplasm | 2.3.1.46 | 633147.4.74.peg | -
O-succinylhomoserine lyase (H2S), irreversible | Hydrogen sulfide + O-Succinyl-L-homoserine => H+ + L-homocysteine + Succinate | cytoplasm | 4.2.99.9 | g.2670.peg.1350 or g.2670.peg.180 | -
3-Mercaptolactate:NAD+ Oxidoreductase | 3-Mercaptolactate + NAD+ <=> H+ + 3-mercaptopyruvate + NADH | cytoplasm | 1.1.1.27 | g.2670.peg.1037 | -
Serine acetyltransferase (EC 2.3.1.30) | Acetyl-CoA + L-serine => O-Acetyl-L-serine + CoA | cytoplasm | 2.3.1.30 | 633147.4.1188_1.peg | -
cysteine synthase | O-Acetyl-L-serine + Hydrogen sulfide => Acetate + L-cysteine + H+ | cytoplasm | 2.5.1.47 | 633147.4.1189_5.peg | -
L-Serine Ammonia-Lyase Ec:4.3.1.17 | L-serine => Ammonium + Pyruvate | cytoplasm | 4.3.1.17 | g.2670.peg.453 and unknown gene | -

Subsystem: Methionine and cysteine metabolism